One subsystem of Gut microbiome atlas model msp_0918, a genome-scale metabolic model of unclassified Prevotella (metagenomic species pangenome msp_0918): 13 reactions.
The model file names no subsystems; reactions are grouped by the subsystem or pathway that their identifiers have in BiGG, VMH, KEGG or MetaCyc, so a group may be only a fragment of its pathway.

1. 1-(5-Phospho-D-ribosyl)-ATP:pyrophosphate phosphoribosyl-transferase, EC 2.4.2.17
   ATP + PRPP => PPi + Phosphoribosyl-ATP  (cytosol)

2. Phosphoribosyl-ATP pyrophosphohydrolase, EC 3.6.1.31
   H2O + Phosphoribosyl-ATP => PPi + Phosphoribosyl-AMP  (cytosol)

3. 1-(5-phospho-D-ribosyl)-AMP 1,6-hydrolase, EC 3.5.4.19
   H2O + Phosphoribosyl-AMP <=> phosphoribosylformiminoaicar-phosphate  (cytosol)

4. N-(5'-Phospho-D-ribosylformimino)-5-amino-1-, EC 5.3.1.16
   phosphoribosylformiminoaicar-phosphate <=> phosphoribulosylformimino-AICAR-phosphate  (cytosol)

5. Imidazole-glycerol-3-phosphate synthase, EC 2.4.2.-, 4.1.3.-, 4.3.2.10
   L-Glutamine + phosphoribulosylformimino-AICAR-phosphate => L-Glutamate + H+ + D-erythro-imidazol-glycerol-phosphate + AICAR  (cytosol)

6. 5-Formiminotetrahydrofolate:L-glutamate N-formiminotransferase, EC 2.1.2.5
   L-Glutamate + 5-Formiminotetrahydrofolate <=> Tetrahydrofolate + N-Formimino-L-glutamate  (cytosol)

7. 5-Amino-2-oxopentanoate:2-oxoglutarate aminotransferase, EC 2.6.1.9
   2-Oxoglutarate + L-histidinol-phosphate <=> L-Glutamate + imidazole acetol-phosphate  (cytosol)

8. D-erythro-1-(Imidazol-4-yl)glycerol 3-phosphate hydro-lyase, EC 4.2.1.19
   D-erythro-imidazol-glycerol-phosphate => H2O + imidazole acetol-phosphate  (cytosol)

9. L-Histidine ammonia-lyase, EC 4.3.1.3
   L-Histidine <=> NH3 + Urocanate  (cytosol)

10. 4-imidazolone-5-propanoate amidohydrolase, EC 3.5.2.7
   H2O + 4-Imidazolone-5-propanoate => N-Formimino-L-glutamate  (cytosol)

11. 4,5-Dihydro-4-oxo-5-imidazolepropanoate hydro-lyase, EC 4.2.1.49
   4-Imidazolone-5-propanoate => H2O + Urocanate  (cytosol)

12. L-Histidinol-phosphate phosphohydrolase, EC 3.1.3.15
   H2O + L-histidinol-phosphate => Phosphate + H+ + L-Histidinol  (cytosol)

13. Imidazole acetaldehyde:NAD+ oxidoreductase, EC 1.2.1.3
   H2O + NAD + Imidazole acetaldehyde => NADH + 2 H+ + 4-Imidazoleacetate  (cytosol)

Subsystem: Histidine metabolism